Protein lipoylation via exogenous pathway in Melipona quadrifasciata

Class: Protein modification. Proteins placed by automatic annotation (unreviewed entries).

Other members. Genes: WN51_01648 (A0A0M8ZUG2)
